Organism: Chenopodium quinoa
Source: MapMan bin assignment (MapMan store resource 546)

Genes assigned to this bin (1):
- yp_009380122.1

MapMan bin: RNA biosynthesis > organelle machinery > RNA polymerase activities > plastid-encoded RNA polymerase (PEP) complex > core components > core component RpoB
Identifier: 15.6.1.2.1.2
Parent bin: RNA biosynthesis > organelle machinery > RNA polymerase activities > plastid-encoded RNA polymerase (PEP) complex > core components
